Pathway: Two-component system - Mannheimia pernigra 17CN0883
KEGG pathway mpeg02020
Organism: Mannheimia pernigra 17CN0883 (Prokaryotes > Bacteria > other Gammaproteobacteria > Mannheimia)
Projected from a reference pathway through KEGG orthologs, so not all of it need apply to this organism.
Class: Environmental Information Processing > Signal transduction

Two-component signal transduction systems enable bacteria to sense, respond, and adapt to changes in their environment or in their intracellular state. Each two-component system consists of a sensor protein-histidine kinase (HK) and a response regulator (RR). In the prototypical two-component pathway, the sensor HK phosphorylates its own conserved His residue in response to a signal(s) in the environment. Subsequently, the phosphoryl group of HK is transferred onto a specific Asp residue on the RR. The activated RR can then effect changes in cellular physiology, often by regulating gene expression. Two-component pathways thus often enable cells to sense and respond to stimuli by inducing changes in transcription.

[Interactions and regulation (reference wiring, genes placed by orthology)]
- Orthophosphate is linked to phoR (relation type not given).
- phoR activates phoB by phosphorylation.
- Nitrate/Nitrite is linked to narQ (relation type not given).
- narQ activates narL by phosphorylation.
- cpxA activates HV560_08040 [cpxR] by phosphorylation.
- Ubiquinone/Menaquinone/2-Demethylmenaquinone inhibits HV560_06540 [arcB].
- HV560_06540 [arcB] activates arcA by phosphorylation.
- glnD activates glnB.
- Tetrathionate is linked to HV560_06920 [ttrS] (relation type not given).
- HV560_06920 [ttrS] activates HV560_06925 [ttrR] by phosphorylation.
- HV560_06925 [ttrR] induces expression of ttrA, ttrB and nrfD.

[Genes]
- phoR (HV560_06805): phosphate regulon sensor histidine kinase PhoR [K07636; EC 2.7.13.3]
- phoB (HV560_06800): phosphate regulon transcriptional regulator PhoB [K07657]
- pstS (HV560_06780): phosphate ABC transporter substrate-binding protein PstS [K02040]
- cpxA (HV560_08045): envelope stress sensor histidine kinase CpxA [K07640; EC 2.7.13.3]
- HV560_08040: response regulator [K07662]
- HV560_06540: response regulator [K07648; EC 2.7.13.3]
- arcA (HV560_00305): two-component system response regulator ArcA [K07773]
- dnaA (HV560_00005): chromosomal replication initiator protein DnaA [K02313]
- HV560_00730: anaerobic C4-dicarboxylate transporter [K07792]
- HV560_01285: anaerobic C4-dicarboxylate transporter [K07792]
- narQ (HV560_07320): nitrate/nitrite two-component system sensor histidine kinase NarQ [K07674; EC 2.7.13.3]
- narL (HV560_04520): two-component system response regulator NarL [K07685]
- frdA (HV560_01915): fumarate reductase (quinol) flavoprotein subunit [K00244; EC 1.3.5.1]
- HV560_01910: succinate dehydrogenase/fumarate reductase iron-sulfur subunit [K00245; EC 1.3.5.1]
- frdC (HV560_01905): fumarate reductase subunit FrdC [K00246]
- frdD (HV560_01900): fumarate reductase subunit FrdD [K00247]
- csrA (HV560_07650): carbon storage regulator CsrA [K03563]
- glnD (HV560_07965): bifunctional uridylyltransferase/uridylyl-removing protein GlnD [K00990; EC 2.7.7.59]
- glnB (HV560_01480): nitrogen regulatory protein P-II [K04751]
- glnA (HV560_03235): type I glutamate--ammonia ligase [K01915; EC 6.3.1.2]
- HV560_01575: TRAP transporter substrate-binding protein [K11688]
- HV560_01580: TRAP transporter small permease [K11689]
- HV560_01585: TRAP transporter large permease [K11690]
- HV560_06920: PhnD/SsuA/transferrin family substrate-binding protein [K13040; EC 2.7.13.3]
- HV560_06925: response regulator transcription factor [K13041]
- ttrA (HV560_06870): tetrathionate reductase subunit TtrA [K08357]
- ttrB (HV560_06910): tetrathionate reductase subunit TtrB [K08358]
- nrfD (HV560_06905): polysulfide reductase NrfD [K08359]
- crp (HV560_01115): cAMP-activated global transcriptional regulator CRP [K10914]
- HV560_08890: cytochrome ubiquinol oxidase subunit I [K00425; EC 7.1.1.7]
- cydB (HV560_08885): cytochrome d ubiquinol oxidase subunit II [K00426; EC 7.1.1.7]
